# Glyoxylate and dicarboxylate metabolism - Crassaminicella profunda
KEGG pathway cprf00630
Organism: Crassaminicella profunda (Prokaryotes > Bacteria > Clostridia > Crassaminicella)
The steps and any description are KEGG's general ones. This genome's genes are matched to them by orthology.
Class: Metabolism > Carbohydrate metabolism

[Propanoyl-CoA metabolism, propanoyl-CoA => succinyl-CoA (module M00741, partly present)]
(1) Propanoyl-CoA => (S)-Methylmalonyl-CoA. Reaction R01859. No gene is listed for this step.
(2) (S)-Methylmalonyl-CoA => (R)-Methylmalonyl-CoA. (R)-Methylmalonyl-CoA <=> (S)-Methylmalonyl-CoA (R02765, EC 5.1.99.1). Catalysed by methylmalonyl-CoA/ethylmalonyl-CoA epimerase: K7H06_13580, mce (K7H06_17015).
(3) (R)-Methylmalonyl-CoA <=> Succinyl-CoA (R00833, EC 5.4.99.2). Catalysed by methylmalonyl-CoA mutase, N-terminal domain: K7H06_17030; methylmalonyl-CoA mutase, C-terminal domain: K7H06_17025.

[Further reactions]
- Acetyl-CoA => Acetoacetyl-CoA. 2 Acetyl-CoA <=> CoA + Acetoacetyl-CoA (R00238, EC 2.3.1.9). Catalysed by acetyl-CoA C-acetyltransferase: K7H06_13585, K7H06_21025.
- (R)-3-Hydroxybutanoyl-CoA => Crotonoyl-CoA. (R)-3-Hydroxybutanoyl-CoA <=> Crotonoyl-CoA + H2O (R03027, EC 4.2.1.55). Catalysed by 3-hydroxybutyryl-CoA dehydratase: K7H06_13605.
- (2S)-Ethylmalonyl-CoA <=> (2R)-Ethylmalonyl-CoA (R09979, EC 5.1.99.1). Catalysed by methylmalonyl-CoA/ethylmalonyl-CoA epimerase: K7H06_13580, mce.
- Glycine => L-Serine. 5,10-Methylenetetrahydrofolate + Glycine + H2O <=> Tetrahydrofolate + L-Serine (R00945, EC 2.1.2.1). Catalysed by glycine hydroxymethyltransferase: K7H06_09015.
- Hydroxypyruvate => D-Glycerate. D-Glycerate + NAD+ <=> Hydroxypyruvate + NADH + H+ (R01388, EC 1.1.1.29). Catalysed by glycerate dehydrogenase: K7H06_15825.
- Glycine => Ammonia. Glycine + Tetrahydrofolate + NAD+ <=> 5,10-Methylenetetrahydrofolate + Ammonia + CO2 + NADH + H+ (R01221, EC 1.4.1.27). Catalysed by glycine cleavage system P protein (glycine dehydrogenase) subunit 1: gcvPA (K7H06_10685), gcvPA (K7H06_11060); glycine cleavage system P protein (glycine dehydrogenase) subunit 2: gcvPB (K7H06_10680), gcvPB (K7H06_11055); glycine cleavage system T protein (aminomethyltransferase): gcvT (K7H06_11070); glycine cleavage system H protein: gcvH (K7H06_11065).
- Acetyl-CoA + Oxaloacetate <=> Citrate. Citrate + CoA <=> Acetyl-CoA + H2O + Oxaloacetate (R00351, EC 2.3.3.5). Catalysed by 2-methylcitrate synthase: K7H06_14105.
- Citrate <=> cis-Aconitate. Citrate <=> cis-Aconitate + H2O (R01325, EC 4.2.1.3). Catalysed by aconitate hydratase A / 2-methylisocitrate dehydratase: K7H06_14095.
- cis-Aconitate <=> Isocitrate. Isocitrate <=> cis-Aconitate + H2O (R01900, EC 4.2.1.3). Catalysed by aconitate hydratase A / 2-methylisocitrate dehydratase: K7H06_14095.
- Formate <=> CO2. Formate + NAD+ <=> H+ + CO2 + NADH (R00519, EC 1.17.1.9). Catalysed by formate dehydrogenase major subunit: K7H06_14235.
- Glycolate <=> Glyoxylate. Glycolate + NAD+ <=> Glyoxylate + NADH + H+ (R00717, EC 1.1.1.29). Catalysed by glycerate dehydrogenase: K7H06_15825.
- L-Glutamate => L-Glutamine. ATP + L-Glutamate + Ammonia <=> ADP + Orthophosphate + L-Glutamine (R00253, EC 6.3.1.2). Catalysed by glutamine synthetase: K7H06_03850, glnA (K7H06_13155), K7H06_20570.
- D-Glycerate => 2-Phospho-D-glycerate. D-Glycerate + ATP <=> 2-Phospho-D-glycerate + ADP (R08572, EC 2.7.1.165). Catalysed by glycerate 2-kinase: K7H06_15465.
- 4-Hydroxy-2-oxoglutarate <=> Pyruvate + Glyoxylate (R00470, EC 4.1.3.42). Catalysed by 2-dehydro-3-deoxyphosphogluconate aldolase / (4S)-4-hydroxy-2-oxoglutarate aldolase: K7H06_15125.
- meso-Tartaric acid <=> 2-Hydroxy-3-oxosuccinate. meso-Tartaric acid + NAD+ <=> 2-Hydroxy-3-oxosuccinate + NADH + H+ (R02545, EC 1.1.1.93). Catalysed by tartrate dehydrogenase/decarboxylase / D-malate dehydrogenase: K7H06_18580.
- (R,R)-Tartaric acid <=> 2-Hydroxy-3-oxosuccinate. (R,R)-Tartaric acid + NAD+ <=> 2-Hydroxy-3-oxosuccinate + NADH + H+ (R06180, EC 1.1.1.93). Catalysed by tartrate dehydrogenase/decarboxylase / D-malate dehydrogenase: K7H06_18580.
